Pathway: Lipoic acid metabolism - Lynx rufus (bobcat)
KEGG pathway lruf00785
Organism: Lynx rufus (bobcat) (Eukaryotes > Animals > Mammals > Carnivora)
Derived from the reference map by orthology, which does not show that the pathway is active here.
Class: Metabolism > Metabolism of cofactors and vitamins

[Pyruvate oxidation, pyruvate => acetyl-CoA (module M00307, complete in this genome)]
Step 1: Pyruvate + Thiamin diphosphate => 2-(alpha-Hydroxyethyl)thiamine diphosphate. Pyruvate + Thiamin diphosphate <=> 2-(alpha-Hydroxyethyl)thiamine diphosphate + CO2 (R00014, EC 1.2.4.1). Catalysed by pyruvate dehydrogenase E1 component subunit alpha: PDHA2 (124521338), PDHA1 (124509400); pyruvate dehydrogenase E1 component subunit beta: 124513865, PDHB (124522839).
Step 2: 2-(alpha-Hydroxyethyl)thiamine diphosphate + Enzyme N6-(lipoyl)lysine <=> [Dihydrolipoyllysine-residue acetyltransferase] S-acetyldihydrolipoyllysine + Thiamin diphosphate (R03270, EC 1.2.4.1). Catalysed by pyruvate dehydrogenase E1 component subunit alpha: PDHA2, PDHA1; pyruvate dehydrogenase E1 component subunit beta: 124513865, PDHB.
Step 3: [Dihydrolipoyllysine-residue acetyltransferase] S-acetyldihydrolipoyllysine => Acetyl-CoA + Enzyme N6-(dihydrolipoyl)lysine. Acetyl-CoA + Enzyme N6-(dihydrolipoyl)lysine <=> CoA + [Dihydrolipoyllysine-residue acetyltransferase] S-acetyldihydrolipoyllysine (R02569, EC 2.3.1.12). Catalysed by pyruvate dehydrogenase E2 component (dihydrolipoyllysine-residue acetyltransferase): DLAT (124505613).
  Alternative to steps 1-3: Pyruvate => Acetyl-CoA. Pyruvate + CoA + NAD+ <=> Acetyl-CoA + CO2 + NADH + H+ (R00209, EC 1.2.1.104). Catalysed by pyruvate dehydrogenase E1 component subunit alpha: PDHA2, PDHA1; pyruvate dehydrogenase E1 component subunit beta: 124513865, PDHB; dihydrolipoyl dehydrogenase: DLD (124524349); pyruvate dehydrogenase E2 component (dihydrolipoyllysine-residue acetyltransferase): DLAT.
Step 4: Enzyme N6-(dihydrolipoyl)lysine <=> Enzyme N6-(lipoyl)lysine. Enzyme N6-(dihydrolipoyl)lysine + NAD+ <=> Enzyme N6-(lipoyl)lysine + NADH + H+ (R07618, EC 1.8.1.4). Catalysed by dihydrolipoyl dehydrogenase: DLD.

[Glycine cleavage system (module M00621, complete in this genome)]
Step 1: Glycine + Lipoylprotein <=> [Protein]-S8-aminomethyldihydrolipoyllysine + CO2 (R03425, EC 1.4.4.2). Catalysed by glycine cleavage system P protein (glycine dehydrogenase): GLDC (124529446).
Step 2: [Protein]-S8-aminomethyldihydrolipoyllysine + Tetrahydrofolate <=> Dihydrolipoylprotein + 5,10-Methylenetetrahydrofolate + Ammonia (R04125, EC 2.1.2.10). Catalysed by glycine cleavage system T protein (aminomethyltransferase): AMT (124524299).
Step 3: Dihydrolipoylprotein <=> Lipoylprotein. Dihydrolipoylprotein + NAD+ <=> Lipoylprotein + NADH + H+ (R03815, EC 1.8.1.4). Catalysed by dihydrolipoyl dehydrogenase: DLD.
Step 4: From the substrate of step 2: Glycine + Tetrahydrofolate => Ammonia + 5,10-Methylenetetrahydrofolate. Glycine + Tetrahydrofolate + NAD+ <=> 5,10-Methylenetetrahydrofolate + Ammonia + CO2 + NADH + H+ (R01221, EC 1.4.1.27). Catalysed by glycine cleavage system P protein (glycine dehydrogenase): GLDC; dihydrolipoyl dehydrogenase: DLD; glycine cleavage system T protein (aminomethyltransferase): AMT; glycine cleavage system H protein: GCSH (124511520), 124521539.

[Lipoic acid biosynthesis, animals and bacteria, octanoyl-ACP => dihydrolipoyl-H => dihydrolipoyl-E2 (module M00883, complete in this genome)]
Step 1: Octanoyl-[acp] => [Glycine cleavage system H]-N6-octanoyl-L-lysine. Octanoyl-[acp] + Glycine cleavage system H <=> [Glycine cleavage system H]-N6-octanoyl-L-lysine + Acyl-carrier protein (R12428, EC 2.3.1.181). Catalysed by lipoyl(octanoyl) transferase 2: LIPT2 (124504678).
Step 2: [Glycine cleavage system H]-N6-octanoyl-L-lysine => Dihydrolipoylprotein. [Glycine cleavage system H]-N6-octanoyl-L-lysine + [Fe-S] cluster scaffold protein carrying a [4Fe-4S]2+ cluster + 2 S-Adenosyl-L-methionine + 2 Reduced [2Fe-2S] ferredoxin + 8 H+ <=> Dihydrolipoylprotein + [Fe-S] cluster scaffold protein + 2 Hydrogen sulfide + 4 Fe2+ + 2 L-Methionine + 2 5'-Deoxyadenosine + 2 Oxidized [2Fe-2S] ferredoxin (R12424, EC 2.8.1.8). Catalysed by lipoyl synthase: LIAS (124521011).
Step 3: Dihydrolipoylprotein => Enzyme N6-(dihydrolipoyl)lysine. Dihydrolipoylprotein + Lipoyl-carrier protein E2 <=> Glycine cleavage system H + Enzyme N6-(dihydrolipoyl)lysine (R12432, EC 2.3.1.204). Catalysed by lipoyltransferase 1: LIPT1 (124503558).

[Lipoic acid biosynthesis, plants and bacteria, octanoyl-ACP => dihydrolipoyl-E2/H (module M00881, partly present)]
Step 1: Octanoyl-[acp] => [Lipoyl-carrier protein E2]-N6-octanoyl-L-lysine. Octanoyl-[acp] + Lipoyl-carrier protein E2 <=> [Lipoyl-carrier protein E2]-N6-octanoyl-L-lysine + Acyl-carrier protein (R12427, EC 2.3.1.181). Catalysed by lipoyltransferase 1: LIPT1.
Step 2: [Lipoyl-carrier protein E2]-N6-octanoyl-L-lysine => Enzyme N6-(dihydrolipoyl)lysine. [Lipoyl-carrier protein E2]-N6-octanoyl-L-lysine + [Fe-S] cluster scaffold protein carrying a [4Fe-4S]2+ cluster + 2 S-Adenosyl-L-methionine + 2 Reduced [2Fe-2S] ferredoxin + 8 H+ <=> Enzyme N6-(dihydrolipoyl)lysine + [Fe-S] cluster scaffold protein + 2 Hydrogen sulfide + 4 Fe2+ + 2 L-Methionine + 2 5'-Deoxyadenosine + 2 Oxidized [2Fe-2S] ferredoxin (R12423, EC 2.8.1.8). Catalysed by lipoyl synthase: LIAS.
Step 3: From the substrate of step 1: Octanoyl-[acp] => [Glycine cleavage system H]-N6-octanoyl-L-lysine. Reaction R12428 (LIPT2), as in step 1 of module M00883.
Step 4: [Glycine cleavage system H]-N6-octanoyl-L-lysine => Dihydrolipoylprotein. Reaction R12424 (LIAS), as in step 2 of module M00883.

[Further reactions]
  Links Enzyme N6-(dihydrolipoyl)lysine + 2-Methylpropanoyl-CoA and [Dihydrolipoyllysine-residue (2-methylpropanoyl)transferase] S-(2-methylpropanoyl)dihydrolipoyllysine. 2-Methylpropanoyl-CoA + Enzyme N6-(dihydrolipoyl)lysine <=> CoA + [Dihydrolipoyllysine-residue (2-methylpropanoyl)transferase] S-(2-methylpropanoyl)dihydrolipoyllysine (R02662, EC 2.3.1.168). Catalysed by 2-oxoisovalerate dehydrogenase E2 component (dihydrolipoyl transacylase): DBT (124515437).
  Links Enzyme N6-(dihydrolipoyl)lysine + (S)-2-Methylbutanoyl-CoA and [Dihydrolipoyllysine-residue (2-methylpropanoyl)transferase] S-(2-methylbutanoyl)dihydrolipoyllysine. (S)-2-Methylbutanoyl-CoA + Enzyme N6-(dihydrolipoyl)lysine <=> CoA + [Dihydrolipoyllysine-residue (2-methylpropanoyl)transferase] S-(2-methylbutanoyl)dihydrolipoyllysine (R03174, EC 2.3.1.168). Catalysed by 2-oxoisovalerate dehydrogenase E2 component (dihydrolipoyl transacylase): DBT.
  Links Enzyme N6-(dihydrolipoyl)lysine + 3-Methylbutanoyl-CoA and [Dihydrolipoyllysine-residue (2-methylpropanoyl)transferase] S-(3-methylbutanoyl)dihydrolipoyllysine. 3-Methylbutanoyl-CoA + Enzyme N6-(dihydrolipoyl)lysine <=> CoA + [Dihydrolipoyllysine-residue (2-methylpropanoyl)transferase] S-(3-methylbutanoyl)dihydrolipoyllysine (R04097, EC 2.3.1.168). Catalysed by 2-oxoisovalerate dehydrogenase E2 component (dihydrolipoyl transacylase): DBT.
  2-Oxoglutarate + Thiamin diphosphate => 3-Carboxy-1-hydroxypropyl-ThPP. 2-Oxoglutarate + Thiamin diphosphate <=> 3-Carboxy-1-hydroxypropyl-ThPP + CO2 (R00621, EC 1.2.4.2). Catalysed by 2-oxoglutarate dehydrogenase E1 component: OGDHL (124506678), OGDH (124522952).
  3-Carboxy-1-hydroxypropyl-ThPP + Enzyme N6-(lipoyl)lysine <=> [Dihydrolipoyllysine-residue succinyltransferase] S-succinyldihydrolipoyllysine + Thiamin diphosphate (R03316, EC 1.2.4.2). Catalysed by 2-oxoglutarate dehydrogenase E1 component: OGDHL, OGDH.
  Links Thiamin diphosphate + 3-Methyl-2-oxobutanoic acid and 2-Methyl-1-hydroxypropyl-ThPP. 3-Methyl-2-oxobutanoic acid + Thiamin diphosphate <=> 2-Methyl-1-hydroxypropyl-ThPP + CO2 (R07599, EC 1.2.4.4). Catalysed by 2-oxoisovalerate dehydrogenase E1 component subunit alpha: BCKDHA (124511091); 2-oxoisovalerate dehydrogenase E1 component subunit beta: BCKDHB (124528823).
  Links 2-Methyl-1-hydroxypropyl-ThPP + Enzyme N6-(lipoyl)lysine and Thiamin diphosphate + [Dihydrolipoyllysine-residue (2-methylpropanoyl)transferase] S-(2-methylpropanoyl)dihydrolipoyllysine. 2-Methyl-1-hydroxypropyl-ThPP + Enzyme N6-(lipoyl)lysine <=> [Dihydrolipoyllysine-residue (2-methylpropanoyl)transferase] S-(2-methylpropanoyl)dihydrolipoyllysine + Thiamin diphosphate (R07600, EC 1.2.4.4). Catalysed by 2-oxoisovalerate dehydrogenase E1 component subunit alpha: BCKDHA; 2-oxoisovalerate dehydrogenase E1 component subunit beta: BCKDHB.
  Links Thiamin diphosphate + 4-Methyl-2-oxopentanoate and 3-Methyl-1-hydroxybutyl-ThPP. 4-Methyl-2-oxopentanoate + Thiamin diphosphate <=> 3-Methyl-1-hydroxybutyl-ThPP + CO2 (R07601, EC 1.2.4.4). Catalysed by 2-oxoisovalerate dehydrogenase E1 component subunit alpha: BCKDHA; 2-oxoisovalerate dehydrogenase E1 component subunit beta: BCKDHB.
  Links 3-Methyl-1-hydroxybutyl-ThPP + Enzyme N6-(lipoyl)lysine and Thiamin diphosphate + [Dihydrolipoyllysine-residue (2-methylpropanoyl)transferase] S-(3-methylbutanoyl)dihydrolipoyllysine. 3-Methyl-1-hydroxybutyl-ThPP + Enzyme N6-(lipoyl)lysine <=> [Dihydrolipoyllysine-residue (2-methylpropanoyl)transferase] S-(3-methylbutanoyl)dihydrolipoyllysine + Thiamin diphosphate (R07602, EC 1.2.4.4). Catalysed by 2-oxoisovalerate dehydrogenase E1 component subunit alpha: BCKDHA; 2-oxoisovalerate dehydrogenase E1 component subunit beta: BCKDHB.
  Links Thiamin diphosphate + (S)-3-Methyl-2-oxopentanoic acid and 2-Methyl-1-hydroxybutyl-ThPP. (S)-3-Methyl-2-oxopentanoic acid + Thiamin diphosphate <=> 2-Methyl-1-hydroxybutyl-ThPP + CO2 (R07603, EC 1.2.4.4). Catalysed by 2-oxoisovalerate dehydrogenase E1 component subunit alpha: BCKDHA; 2-oxoisovalerate dehydrogenase E1 component subunit beta: BCKDHB.
  Links 2-Methyl-1-hydroxybutyl-ThPP + Enzyme N6-(lipoyl)lysine and Thiamin diphosphate + [Dihydrolipoyllysine-residue (2-methylpropanoyl)transferase] S-(2-methylbutanoyl)dihydrolipoyllysine. 2-Methyl-1-hydroxybutyl-ThPP + Enzyme N6-(lipoyl)lysine <=> [Dihydrolipoyllysine-residue (2-methylpropanoyl)transferase] S-(2-methylbutanoyl)dihydrolipoyllysine + Thiamin diphosphate (R07604, EC 1.2.4.4). Catalysed by 2-oxoisovalerate dehydrogenase E1 component subunit alpha: BCKDHA; 2-oxoisovalerate dehydrogenase E1 component subunit beta: BCKDHB.
  Thiamin diphosphate + 2-Oxoadipate => 4-Carboxy-1-hydroxybutyryl-ThPP. 2-Oxoadipate + Thiamin diphosphate <=> 4-Carboxy-1-hydroxybutyryl-ThPP + CO2 (R13166, EC 1.2.4.-). Catalysed by 2-oxoadipate dehydrogenase E1 component: DHTKD1 (124501743).
  4-Carboxy-1-hydroxybutyryl-ThPP + Enzyme N6-(lipoyl)lysine <=> [Dihydrolipoyllysine-residue succinyltransferase] S-glutaryldihydrolipoyllysine + Thiamin diphosphate (R13167, EC 1.2.4.-). Catalysed by 2-oxoadipate dehydrogenase E1 component: DHTKD1.
  [Dihydrolipoyllysine-residue succinyltransferase] S-glutaryldihydrolipoyllysine => Enzyme N6-(dihydrolipoyl)lysine + Glutaryl-CoA. Glutaryl-CoA + Enzyme N6-(dihydrolipoyl)lysine <=> CoA + [Dihydrolipoyllysine-residue succinyltransferase] S-glutaryldihydrolipoyllysine (R02571, EC 2.3.1.61). Catalysed by 2-oxoglutarate dehydrogenase E2 component (dihydrolipoamide succinyltransferase): DLST (124512641).
  [Dihydrolipoyllysine-residue succinyltransferase] S-succinyldihydrolipoyllysine => Succinyl-CoA + Enzyme N6-(dihydrolipoyl)lysine. Succinyl-CoA + Enzyme N6-(dihydrolipoyl)lysine <=> CoA + [Dihydrolipoyllysine-residue succinyltransferase] S-succinyldihydrolipoyllysine (R02570, EC 2.3.1.61). Catalysed by 2-oxoglutarate dehydrogenase E2 component (dihydrolipoamide succinyltransferase): DLST.
  (R)-Lipoate => Lipoyl-AMP. ATP + (R)-Lipoate <=> Diphosphate + Lipoyl-AMP (R07770, EC 6.3.1.20). Catalysed by medium-chain acyl-CoA ligase / lipoate-activating enzyme: 124517964.
  Lipoyl-AMP => Enzyme N6-(lipoyl)lysine. Lipoyl-AMP + Lipoyl-carrier protein E2 <=> Enzyme N6-(lipoyl)lysine + AMP (R12450). Catalysed by lipoyltransferase 1: LIPT1.

[Compounds on the reference map, across all species]
CO2; Ammonia; Pyruvate; Acetyl-CoA; 2-Oxoglutarate; Glycine; Thiamin diphosphate; Succinyl-CoA; Tetrahydrofolate; 3-Methyl-2-oxobutanoic acid; 5,10-Methylenetetrahydrofolate; 4-Methyl-2-oxopentanoate; 2-Oxoadipate; Glutaryl-CoA; 2-Methylpropanoyl-CoA; (S)-3-Methyl-2-oxopentanoic acid; [Protein]-S8-aminomethyldihydrolipoyllysine; Octanoyl-CoA; Lipoylprotein; Dihydrolipoate; 3-Methylbutanoyl-CoA; Dihydrolipoylprotein; 2-(alpha-Hydroxyethyl)thiamine diphosphate; 3-Carboxy-1-hydroxypropyl-ThPP; Octanoyl-[acp]; [Dihydrolipoyllysine-residue succinyltransferase] S-glutaryldihydrolipoyllysine; Octanoic acid; Enzyme N6-(lipoyl)lysine; Enzyme N6-(dihydrolipoyl)lysine; 3-Methyl-1-hydroxybutyl-ThPP; [Dihydrolipoyllysine-residue (2-methylpropanoyl)transferase] S-(3-methylbutanoyl)dihydrolipoyllysine; 2-Methyl-1-hydroxypropyl-ThPP; [Dihydrolipoyllysine-residue (2-methylpropanoyl)transferase] S-(2-methylpropanoyl)dihydrolipoyllysine; 2-Methyl-1-hydroxybutyl-ThPP; [Dihydrolipoyllysine-residue (2-methylpropanoyl)transferase] S-(2-methylbutanoyl)dihydrolipoyllysine; (S)-2-Methylbutanoyl-CoA; Lipoyl-AMP; (R)-Lipoate; [Dihydrolipoyllysine-residue succinyltransferase] S-succinyldihydrolipoyllysine; [Dihydrolipoyllysine-residue acetyltransferase] S-acetyldihydrolipoyllysine; [Glycine cleavage system H]-N6-octanoyl-L-lysine; [Lipoyl-carrier protein E2]-N6-octanoyl-L-lysine; Dihydrolipoyl-AMP; 4-Carboxy-1-hydroxybutyryl-ThPP

[Modules complete in this genome]
  Glycine cleavage system (M00621)
  Pyruvate oxidation, pyruvate => acetyl-CoA (M00307)
  Lipoic acid biosynthesis, eukaryotes, octanoyl-ACP => dihydrolipoyl-H (M00882)
  Lipoic acid biosynthesis, animals and bacteria, octanoyl-ACP => dihydrolipoyl-H => dihydrolipoyl-E2 (M00883)

[Related pathways]
  Citrate cycle (TCA cycle); Fatty acid biosynthesis; Glycine, serine and threonine metabolism; Valine, leucine and isoleucine degradation; Lysine degradation; Pyruvate metabolism
